Protein glycosylation in Acromyrmex charruanus

Class: Protein modification. Proteins placed by automatic annotation (unreviewed entries).

Member: alpha-1,3-mannosyl-glycoprotein 2-beta-N-acetylglucosaminyltransferase (EC 2.4.1.101). Genes: Mgat1 (G6Z76_0008419, A0A836FYI5)
  N(4)-(alpha-D-Man-(1->3)-[alpha-D-Man-(1->3)-[alpha-D-Man-(1->6)]-alpha-D-Man-(1->6)]-beta-D-Man-(1->4)-beta-D-GlcNAc-(1->4)-beta-D-GlcNAc)-L-asparaginyl-[protein] (N-glucan mannose isomer 5A1,2) + UDP-N-acetyl-alpha-D-glucosamine = N(4)-{beta-D-GlcNAc-(1->2)-alpha-D-Man-(1->3)-[alpha-D-Man-(1->3)-[alpha-D-Man-(1->6)]-alpha-D-Man-(1->6)]-beta-D-Man-(1->4)-beta-D-GlcNAc-(1->4)-beta-D-GlcNAc}-L-asparaginyl-[protein] + UDP + H(+) [RHEA:11456]
Member: alpha-1,6-mannosyl-glycoprotein 2-beta-N-acetylglucosaminyltransferase (EC 2.4.1.143). Genes: Mgat2 (G6Z76_0001434, A0A836KDT0)
  an N(4)-{beta-D-GlcNAc-(1->2)-alpha-D-Man-(1->3)-[alpha-D-Man-(1->6)]-beta-D-Man-(1->4)-beta-D-GlcNAc-(1->4)-beta-D-GlcNAc}-L-asparaginyl-[protein] + UDP-N-acetyl-alpha-D-glucosamine = N(4)-{beta-D-GlcNAc-(1->2)-alpha-D-Man-(1->3)-[beta-D-GlcNAc-(1->2)-alpha-D-Man-(1->6)]-beta-D-Man-(1->4)-beta-D-GlcNAc-(1->4)-beta-D-GlcNAc}-L-asparaginyl-[protein] + UDP + H(+) [RHEA:12941]
Member: glycoprotein 6-alpha-L-fucosyltransferase (EC 2.4.1.68). Genes: Fuct6 (G6Z76_0012101, A0A836FXE1)
  N(4)-{beta-D-GlcNAc-(1->2)-alpha-D-Man-(1->3)-[beta-D-GlcNAc-(1->2)-alpha-D-Man-(1->6)]-beta-D-Man-(1->4)-beta-D-GlcNAc-(1->4)-beta-D-GlcNAc}-L-asparaginyl-[protein] + GDP-beta-L-fucose = an N(4)-{beta-D-GlcNAc-(1->2)-alpha-D-Man-(1->3)-[beta-D-GlcNAc-(1->2)-alpha-D-Man-(1->6)]-beta-D-Man-(1->4)-beta-D-GlcNAc-(1->4)-[alpha-L-Fuc-(1->6)]-beta-D-GlcNAc}-L-asparaginyl-[protein] + GDP + H(+) [RHEA:12985]
Member: UDP-N-acetylglucosamine--dolichyl-phosphate N-acetylglucosaminephosphotransferase (EC 2.7.8.15). Genes: Dpagt1 (G6Z76_0006246, A0A836G0R9)
  a di-trans,poly-cis-dolichyl phosphate + UDP-N-acetyl-alpha-D-glucosamine = an N-acetyl-alpha-D-glucosaminyl-diphospho-di-trans,poly-cis-dolichol + UMP [RHEA:13289]
Member: dolichyldiphosphatase (EC 3.6.1.43). Genes: Dolpp1 (G6Z76_0012750, A0A836FN05)
  a di-trans,poly-cis-dolichyl diphosphate + H2O = a di-trans,poly-cis-dolichyl phosphate + phosphate + H(+) [RHEA:14385]
Member: xylosylprotein 4-beta-galactosyltransferase (EC 2.4.1.133). Genes: B4galt7 (G6Z76_0007284, A0A836K5X9)
  3-O-(beta-D-xylosyl)-L-seryl-[protein] + UDP-alpha-D-galactose = 3-O-(beta-D-galactosyl-(1->4)-beta-D-xylosyl)-L-seryl-[protein] + UDP + H(+) [RHEA:15297]
Member: dolichyl-phosphate-mannose--protein mannosyltransferase (EC 2.4.1.109). Genes: Rt (G6Z76_0006573, A0A836FE29), Tw (G6Z76_0011551, A0A836G1M0)
  a di-trans,poly-cis-dolichyl beta-D-mannosyl phosphate + L-seryl-[protein] = 3-O-(alpha-D-mannosyl)-L-seryl-[protein] + a di-trans,poly-cis-dolichyl phosphate + H(+) [RHEA:17377]
  a di-trans,poly-cis-dolichyl beta-D-mannosyl phosphate + L-threonyl-[protein] = 3-O-(alpha-D-mannosyl)-L-threonyl-[protein] + a di-trans,poly-cis-dolichyl phosphate + H(+) [RHEA:53396]
Member: dolichyl-phosphate beta-D-mannosyltransferase (EC 2.4.1.83). Genes: G6Z76_0007166 (A0A836GF02)
  a di-trans,poly-cis-dolichyl phosphate + GDP-alpha-D-mannose = a di-trans,poly-cis-dolichyl beta-D-mannosyl phosphate + GDP [RHEA:21184]
Member: dolichyl-diphosphooligosaccharide--protein glycotransferase (EC 2.4.99.18). Genes: Stt3b (G6Z76_0000688, A0A836GRC2), Stt3a (G6Z76_0001097, A0A836JQW0)
  a di-trans,poly-cis-dolichyl diphosphooligosaccharide + L-asparaginyl-[protein] = N(4)-(oligosaccharide-(1->4)-N-acetyl-beta-D-glucosaminyl-(1->4)-N-acetyl-beta-D-glucosaminyl)-L-asparaginyl-[protein] + a di-trans,poly-cis-dolichyl diphosphate + H(+) [RHEA:22980]
Member: galactosylgalactosylxylosylprotein 3-beta-glucuronosyltransferase (EC 2.4.1.135). Genes: Glcati (G6Z76_0002372, A0A836K7U9), Glcatp (G6Z76_0009245, A0A836KEA8)
  3-O-(beta-D-galactosyl-(1->3)-beta-D-galactosyl-(1->4)-beta-D-xylosyl)-L-seryl-[protein] + UDP-alpha-D-glucuronate = 3-O-(beta-D-GlcA-(1->3)-beta-D-Gal-(1->3)-beta-D-Gal-(1->4)-beta-D-Xyl)-L-seryl-[protein] + UDP + H(+) [RHEA:24168]
Member: GDP-Man:Man2GlcNAc2-PP-dolichol alpha-1,6-mannosyltransferase (EC 2.4.1.257); GDP-Man:Man1GlcNAc2-PP-dolichol alpha-1,3-mannosyltransferase (EC 2.4.1.132). Genes: Alg2 (G6Z76_0014271, A0A836FYE4)
  an alpha-D-Man-(1->3)-beta-D-Man-(1->4)-beta-D-GlcNAc-(1->4)-alpha-D-GlcNAc-diphospho-di-trans,poly-cis-dolichol + GDP-alpha-D-mannose = an alpha-D-Man-(1->3)-[alpha-D-Man-(1->6)]-beta-D-Man-(1->4)-beta-D-GlcNAc-(1->4)-alpha-D-GlcNAc-diphospho-di-trans,poly-cis-dolichol + GDP + H(+) [RHEA:29519]
  a beta-D-Man-(1->4)-beta-D-GlcNAc-(1->4)-alpha-D-GlcNAc-diphospho-di-trans,poly-cis-dolichol + GDP-alpha-D-mannose = an alpha-D-Man-(1->3)-beta-D-Man-(1->4)-beta-D-GlcNAc-(1->4)-alpha-D-GlcNAc-diphospho-di-trans,poly-cis-dolichol + GDP + H(+) [RHEA:29515]
Member: GDP-Man:Man3GlcNAc2-PP-dolichol alpha-1,2-mannosyltransferase (EC 2.4.1.131). Genes: Alg11 (G6Z76_0000797, A0A836K8D4)
  an alpha-D-Man-(1->3)-[alpha-D-Man-(1->6)]-beta-D-Man-(1->4)-beta-D-GlcNAc-(1->4)-alpha-D-GlcNAc-diphospho-di-trans,poly-cis-dolichol + 2 GDP-alpha-D-mannose = an alpha-D-Man-(1->2)-alpha-D-Man-(1->2)-alpha-D-Man-(1->3)-[alpha-D-Man-(1->6)]-beta-D-Man-(1->4)-beta-D-GlcNAc-(1->4)-alpha-D-GlcNAc-diphospho-di-trans,poly-cis-dolichol + 2 GDP + 2 H(+) [RHEA:29523]
Member: dolichyl-P-Man:Man7GlcNAc2-PP-dolichol alpha-1,6-mannosyltransferase (EC 2.4.1.260). Genes: G6Z76_0002890 (A0A836FRD7)
  an alpha-D-Man-(1->2)-alpha-D-Man-(1->2)-alpha-D-Man-(1->3)-[alpha-D-Man-(1->2)-alpha-D-Man-(1->3)-alpha-D-Man-(1->6)]-beta-D-Man-(1->4)-beta-D-GlcNAc-(1->4)-alpha-D-GlcNAc-diphospho-di-trans,poly-cis-dolichol + a di-trans,poly-cis-dolichyl beta-D-mannosyl phosphate = an alpha-D-Man-(1->2)-alpha-D-Man-(1->2)-alpha-D-Man-(1->3)-[alpha-D-Man-(1->2)-alpha-D-Man-(1->3)-[alpha-D-Man-(1->6)]-alpha-D-Man-(1->6)]-beta-D-Man-(1->4)-beta-D-GlcNAc-(1->4)-alpha-D-GlcNAc-diphospho-di-trans,poly-cis-dolichol + a di-trans,poly-cis-dolichyl phosphate + H(+) [RHEA:29535]
Member. Genes: B4gat1_1 (G6Z76_0012055, A0A836FH56)
  3-O-[beta-D-Xyl-(1->4)-Rib-ol-P-Rib-ol-P-3-beta-D-GalNAc-(1->3)-beta-D-GlcNAc-(1->4)-(O-6-P-alpha-D-Man)]-Thr-[protein] + UDP-alpha-D-glucuronate = 3-O-[beta-D-GlcA-(1->3)-beta-D-Xyl-(1->4)-Rib-ol-P-Rib-ol-P-3-beta-D-GalNAc-(1->3)-beta-D-GlcNAc-(1->4)-(O-6-P-alpha-D-Man)]-Thr-[protein] + UDP + H(+) [RHEA:46860]
Member: polypeptide N-acetylgalactosaminyltransferase (EC 2.4.1.41). Genes: Pgant6 (G6Z76_0004248, A0A836EZP6), Pgant5 (G6Z76_0002047, A0A836FTG5)
  L-threonyl-[protein] + UDP-N-acetyl-alpha-D-galactosamine = a 3-O-[N-acetyl-alpha-D-galactosaminyl]-L-threonyl-[protein] + UDP + H(+) [RHEA:52424]
  L-seryl-[protein] + UDP-N-acetyl-alpha-D-galactosamine = a 3-O-[N-acetyl-alpha-D-galactosaminyl]-L-seryl-[protein] + UDP + H(+) [RHEA:23956]
Member: ditrans,polycis-polyprenyl diphosphate synthase [(2E,6E)-farnesyl diphosphate specific] (EC 2.5.1.87). Genes: Nus1 (G6Z76_0008821, A0A836EXY0)
  n isopentenyl diphosphate + (2E,6E)-farnesyl diphosphate = a di-trans,poly-cis-polyprenyl diphosphate + n diphosphate [RHEA:53008]
Member: dolichyl-phosphate-mannose--protein mannosyltransferase (EC 2.4.1.109). Genes: G6Z76_0003581 (A0A836GCQ5), G6Z76_0007162 (A0A836K9K6)
  a di-trans,poly-cis-dolichyl beta-D-mannosyl phosphate + L-threonyl-[protein] = 3-O-(alpha-D-mannosyl)-L-threonyl-[protein] + a di-trans,poly-cis-dolichyl phosphate + H(+) [RHEA:53396]
  a di-trans,poly-cis-dolichyl beta-D-mannosyl phosphate + L-seryl-[protein] = 3-O-(alpha-D-mannosyl)-L-seryl-[protein] + a di-trans,poly-cis-dolichyl phosphate + H(+) [RHEA:17377]
Member. Genes: Ugt (G6Z76_0011374, A0A836JXD5)
  N(4)-(alpha-D-Man-(1->2)-alpha-D-Man-(1->2)-alpha-D-Man-(1->3)-[alpha-D-Man-(1->2)-alpha-D-Man-(1->3)-[alpha-D-Man-(1->2)-alpha-D-Man-(1->6)]-alpha-D-Man-(1->6)]-beta-D-Man-(1->4)-beta-D-GlcNAc-(1->4)-beta-D-GlcNAc)-L-asparaginyl-[protein] (N-glucan mannose isomer 9A1,2,3B1,2,3) + UDP-alpha-D-glucose = N(4)-(alpha-D-Glc-(1->3)-alpha-D-Man-(1->2)-alpha-D-Man-(1->2)-alpha-D-Man-(1->3)-[alpha-D-Man-(1->2)-alpha-D-Man-(1->3)-[alpha-D-Man-(1->2)-alpha-D-Man-(1->6)]-alpha-D-Man-(1->6)]-beta-D-Man-(1->4)-beta-D-GlcNAc-(1->4)-beta-D-GlcNAc)-L-asparaginyl-[protein] + UDP + H(+) [RHEA:61304]
Member: peptide-O-fucosyltransferase (EC 2.4.1.221). Genes: Ofut1 (G6Z76_0012312, A0A836G9I0)
  L-seryl-[protein] + GDP-beta-L-fucose = 3-O-(alpha-L-fucosyl)-L-seryl-[protein] + GDP + H(+) [RHEA:63644]
  L-threonyl-[protein] + GDP-beta-L-fucose = 3-O-(alpha-L-fucosyl)-L-threonyl-[protein] + GDP + H(+) [RHEA:70491]
Member: polyprenal reductase (EC 1.3.1.94). Genes: G6Z76_0002782 (A0A836G5E3)
  a di-trans,poly-cis-dolichal + NADP(+) = a di-trans,poly-cis-polyprenal + NADPH + H(+) [RHEA:80727]
Other members. Genes: Ogt (G6Z76_0003649, A0A836FBX1), Bre4_1 (G6Z76_0005581, A0A836FE83), Fucta_1 (G6Z76_0012219, A0A836FHR2), Fuctc (G6Z76_0003433, A0A836FLI5), Rpn1 (G6Z76_0011260, A0A836FQ38), Pgant2_1 (G6Z76_0009683, A0A836FSV5), Fut1 (G6Z76_0001891, A0A836FVT4), C1galta (G6Z76_0012127, A0A836FWC1), Dpm3 (G6Z76_0013607, A0A836FXV8), Pgant35a (G6Z76_0009308, A0A836FYJ5), Galnact1 (G6Z76_0002301, A0A836FZI5), Pgant3 (G6Z76_0005281, A0A836G1I5), Galnact2 (G6Z76_0005457, A0A836G3G1), Ddost (G6Z76_0001008, A0A836G4I9), Rpn2_2 (G6Z76_0002603, A0A836GCE3), Bre4_0 (G6Z76_0013011, A0A836GEJ0), Gly5 (G6Z76_0005832, A0A836GN39), Alg8 (G6Z76_0013521, A0A836JXR2), Fuctb (G6Z76_0008252, A0A836K232), Alg9 (G6Z76_0012898, A0A836K3M9), Fucta_0 (G6Z76_0009953, A0A836K639), Gny (G6Z76_0004857, A0A836K6P7), G6Z76_0002573 (A0A836K7T3)
